# Exopolysaccharide biosynthesis - Christiangramia forsetii
KEGG pathway gfo00543
Organism: Christiangramia forsetii (Prokaryotes > Bacteria > Bacteroidota > Christiangramia)
Genes are placed on KEGG's reference pathway by orthology. The organism may not use every step.
Class: Metabolism > Glycan biosynthesis and metabolism

Extracellular polysaccharides or exopolysaccharides (EPS) are diverse macromolecules synthesized by microorganisms and secreted into the surrounding environment. Major parts of biofilms for bacterial communities are formed by exopolysaccharides, such as colonic acid, alginate, Psl polysaccharide, poly-N-acetyl-glucosamine and vibrio polysaccharide. Other examples of EPSs include amylovoran and stewartan in plant-pathogenic bacteria, as well as industrially used xanthan.

## Genes
  GFO_0838: transmembrane family-2 glycosyl transferase-possibly involved in biofilm formation [K11936; EC 2.4.1.-]
  GFO_0844: transmembrane family-2 glycosyl transferase-possibly involved in biofilm formation [K11936; EC 2.4.1.-]
  cysE (GFO_1531): serine O-acetyltransferase [K00640; EC 2.3.1.30]
  GFO_0543: conserved hypothetical protein [K13665]
